A KEGG organism pathway
Organism: Chenopodium quinoa (quinoa) (Eukaryotes > Plants > Eudicots > Goosefoot family)
Derived from the reference map by orthology, which does not show that the pathway is active here.

## Interactions and regulation (reference wiring, genes placed by orthology)
- Key: -> activation, -| inhibition, => induced expression, =| repressed expression, --- binding, -+- dissociation, ..> indirect effect, -/- lost interaction, ... state change.
- 110688664 [TRPO3] group (110688664 [TRPO3], 110726557 [TRPO3], 110700486 [TRPO3], 110702650 [TRPO3]) --- 110735462 [CPSF6_7] group (110735462 [CPSF6_7], 110735502 [CPSF6_7], 110709964 [CPSF6_7], 110706997 [CPSF6_7], 110712559 [CPSF6_7])
- 110735462 [CPSF6_7] group --- 110688664 [TRPO3] group
- 110729124 [RAN] group (110729124 [RAN], 110704517 [RAN], 110707878 [RAN], 110712529 [RAN], 110723138 [RAN], 110712560 [RAN]) --- 110693003 [XPO1]/110726764 [XPO1]

## Genes
- 110694151: deoxynucleoside triphosphate triphosphohydrolase SAMHD1 homolog isoform X1 [K22544; EC 3.1.5.-]
- 110708579: deoxynucleoside triphosphate triphosphohydrolase SAMHD1 homolog isoform X1 [K22544; EC 3.1.5.-]
- 110689587: peptidyl-prolyl cis-trans isomerase Pin1-like [K09578; EC 5.2.1.8]
- 110729796: peptidyl-prolyl cis-trans isomerase Pin1-like [K09578; EC 5.2.1.8]
- 110738619: chromatin structure-remodeling complex protein BSH-like isoform X1 [K11648]
- 110717571: chromatin structure-remodeling complex protein BSH-like [K11648]
- 110735462: cleavage and polyadenylation specificity factor subunit CG7185-like [K14398]
- 110735502: cleavage and polyadenylation specificity factor subunit CG7185-like [K14398]
- 110709964: cleavage and polyadenylation specificity factor subunit 6-like [K14398]
- 110706997: cleavage and polyadenylation specificity factor subunit CG7185-like [K14398]
- 110712559: cleavage and polyadenylation specificity factor subunit 6-like [K14398]
- 110688664: transportin MOS14-like [K15436]
- 110726557: transportin MOS14-like [K15436]
- 110700486: transportin MOS14-like [K15436]
- 110702650: transportin MOS14-like isoform X1 [K15436]
- 110687916: histone acetyltransferase HAC1-like [K04498; EC 2.3.1.48]
- 110724852: histone acetyltransferase HAC1-like [K04498; EC 2.3.1.48]
- 110726769: histone acetyltransferase HAC1-like [K04498; EC 2.3.1.48]
- 110734426: histone acetyltransferase GCN5-like [K06062; EC 2.3.1.48]
- 110728956: histone acetyltransferase GCN5-like isoform X1 [K06062; EC 2.3.1.48]
- 110734546: cyclin-T1-3-like [K15188]
- 110685146: uncharacterized protein LOC110685146 isoform X1 [K15188]
- 110724783: cyclin-T1-3-like [K15188]
- 110723263: cyclin-T1-3-like [K15188]
- 110725950: cyclin-T1-4-like isoform X1 [K15188]
- 110691393: cyclin-T1-3-like [K15188]
- 110716292: transcription elongation factor SPT4 homolog 2-like [K15171]
- 110702145: transcription elongation factor SPT4 homolog 2-like [K15171]
- 110725790: putative transcription elongation factor SPT5 homolog 1 [K15172]
- 110735787: putative transcription elongation factor SPT5 homolog 1 [K15172]
- 110693003: protein EXPORTIN 1A-like isoform X1 [K14290]
- 110726764: protein EXPORTIN 1A isoform X1 [K14290]
- 110729124: GTP-binding nuclear protein Ran-3-like isoform X1 [K07936]
- 110704517: GTP-binding nuclear protein Ran-3 [K07936]
- 110707878: GTP-binding nuclear protein Ran-3-like [K07936]
- 110712529: GTP-binding nuclear protein Ran-3-like isoform X1 [K07936]
- 110723138: GTP-binding nuclear protein Ran-3-like [K07936]
- 110712560: GTP-binding nuclear protein Ran, testis-specific isoform-like [K07936]
- 110734620: protein ELC-like [K12183]
- 110739000: protein ELC-like [K12183]
- 110729035: protein ELC-like [K12183]
- 110720263: protein ELC-like [K12183]
- 110687358: vacuolar protein sorting-associated protein 20 homolog 2-like [K12195]
- 110731345: vacuolar protein sorting-associated protein 20 homolog 2-like [K12195]
- 110737424: vacuolar protein sorting-associated protein 32 homolog 2-like [K12194]
- 110715386: vacuolar protein sorting-associated protein 32 homolog 2-like [K12194]
- 110729905: vacuolar protein sorting-associated protein 32 homolog 2-like [K12194]
- 110698375: vacuolar protein sorting-associated protein 32 homolog 2-like [K12194]
- 110699950: vacuolar-sorting protein BRO1-like [K12200]
- 110694244: vacuolar-sorting protein BRO1-like [K12200]
- 110689619: protein SUPPRESSOR OF K(+) TRANSPORT GROWTH DEFECT 1 [K12196]

Name of this pathway: Viral life cycle - HIV-1 - Chenopodium quinoa (quinoa)
KEGG pathway cqi03250
Class: Genetic Information Processing > Information processing in viruses

## Related pathways
- Nucleocytoplasmic transport; Endocytosis
